Organism: Halomonas stenophila. Proteins placed by automatic annotation (unreviewed entries).

Sub-pathway: spermidine from putrescine
Step 1 of 1: spermidine synthase (EC 2.5.1.16). Genes: speE (FHR97_001405, A0A7W5ESL9)
  S-adenosyl 3-(methylsulfanyl)propylamine + putrescine = S-methyl-5'-thioadenosine + spermidine + H(+) [RHEA:12721]

Pathway: spermidine biosynthesis (amine and polyamine biosynthesis) in Halomonas stenophila.
